A KEGG organism pathway
Organism: Brucella pseudogrignonensis (Prokaryotes > Bacteria > Alphaproteobacteria > Brucella)
The steps and any description are KEGG's general ones. This genome's genes are matched to them by orthology.

Genes
A8A54_06670: D-alanine--D-alanine ligase [K01921; EC 6.3.2.4]
A8A54_07715: alanine racemase [K01775; EC 5.1.1.1]
A8A54_06705: UDP-N-acetylmuramoylalanyl-D-glutamyl-2,6-diaminopimelate--D-alanyl-D-alanine ligase [K01929; EC 6.3.2.10]
A8A54_06700: phospho-N-acetylmuramoyl-pentapeptide-transferase [K01000; EC 2.7.8.13]
A8A54_06685: undecaprenyldiphospho-muramoylpentapeptide beta-N-acetylglucosaminyltransferase [K02563; EC 2.4.1.227]

Name of this pathway: Vancomycin resistance - Brucella pseudogrignonensis
KEGG pathway ops01502
Class: Human Diseases > Drug resistance: antimicrobial
